Pathway: Alcoholic liver disease - Neomonachus schauinslandi (Hawaiian monk seal)
KEGG pathway nsu04936
Organism: Neomonachus schauinslandi (Hawaiian monk seal) (Eukaryotes > Animals > Mammals > Carnivora)
Genes are placed on KEGG's reference pathway by orthology. The organism may not use every step.
Class: Human Diseases > Endocrine and metabolic disease

Alcoholic liver disease (ALD) refers to the damages to the liver and its functions due to alcohol overconsumption. It ranges from simple steatosis to steatohepatitis, cirrhosis, and even hepatocellular carcinoma. Alcohol consumption promotes liver inflammation by increasing the translocation of gut-derived endotoxins to the portal circulation and activating Kupffer cells to produce TNF-alpha through the LPS/Toll like receptor (TLR) 4 pathways. TNF-alpha induces hepatocellular damage. When alcohol intake is chronic and heavy, steatosis is caused via generation of acetaldehyde, reactive oxygen species (ROS) and ER stress. ROS inhibits key hepatic transcriptional regulators such as AMP-activated kinase (AMPK) and peroxisome proliferator-activated receptor alpha (PPAR-alpha), which are responsible for fatty acid oxidation and export via ACC and CPT-1. The blockade of AMPK also leads to overexpression of SREBP-1, resulting in an increase of de novo lipogenesis. Moreover, excessive intracellular ROS production induced by ethanol and its metabolite have a critical role in ethanol-induced apoptosis, which may be the critical process in the exacerbation of ALD. It is inferred that the apoptotic signal derived from ROS that was produced by NOX, is mainly transduced through the JNK and p38 MAPK pathways.

[Interactions and regulation (reference wiring, genes placed by orthology)]
* C2 activates C3.
* C3 activates C3AR1.
* C3AR1 indirectly activates NFKB1/RELA.
* NFKB1/RELA has lost its interaction with NFKBIA.
* NFKB1/RELA induces expression of TNF, IL1B, IL6, IL12A/IL12B and CXCL8.
* 110586908 [C4] activates C3.
* C5 activates C5AR1.
* C5AR1 indirectly activates NFKB1/RELA.
* CD14 activates TLR4.
* TLR4 activates the complex of MYD88 + TIRAP.
* Ethanol activates C1QA/C1QB/C1QC.
* Ethanol indirectly activates IL17A.
* IL17A activates the complex of IL17RA + IL17RC.
* The complex of IL17RA + IL17RC indirectly activates NFKBIA.
* The complex of LY96 + TLR4 activates TICAM1.
* TICAM1 activates the complex of TRAF3 + TRAF6.
* MYD88 activates the complex of IRAK1 + IRAK4.
* The complex of IRAK1 + IRAK4 activates TRAF6.
* TRAF6 activates the complex of MAP3K7 + TAB1 + TAB2.
* The complex of MAP3K7 + TAB1 + TAB2 activates CHUK/IKBKB/IKBKG by phosphorylation.
* CHUK/IKBKB/IKBKG phosphorylates NFKBIA.
* TRAF3 activates the complex of TBK1 + IKBKE.
* The complex of TBK1 + IKBKE activates IRF3 by phosphorylation.
* IRF3 induces expression of 123326492 [IFNA] group (123326492 [IFNA], 123326498 [IFNA], 110587126 [IFNA], 110587131 [IFNA]) and IFNB1.
* NFKB1/RELA induces expression of 110591461 [CXCL1_2_3]/110591463 [CXCL1_2_3]/110591473 [CXCL1_2_3].
* FASLG activates FAS.
* FAS activates FADD.
* FADD activates CASP8.
* CASP8 activates CASP3.
* TNF activates TNFRSF1A.
* TNFRSF1A activates the complex of FADD + TRADD and the complex of RIPK1 + TRADD.
* TNFRSF1A indirectly activates SREBF1.
* The complex of FADD + TRADD activates CASP8.
* The complex of RIPK1 + TRADD activates the complex of MAP3K7 + TAB3 + TAB2.
* The complex of MAP3K7 + TAB3 + TAB2 activates CHUK/IKBKB/IKBKG by phosphorylation.
* SREBF1 indirectly activates SREBF1.
* SREBF1 induces expression of FASN, ACACA, SCD/SCD5 and LPIN2/LPIN3/LPIN1.
* TRA2A/TRA2B activates LPIN2/LPIN3/LPIN1.
* LPIN2/LPIN3/LPIN1 activates the complex of PPARA + PPARGC1A.
* LPIN2/LPIN3/LPIN1 inhibits SREBF1.
* The complex of PPARA + PPARGC1A induces expression of CPT1A, ACADVL, ACADM, ACOX3/ACOX1 and FABP1.
* ADIPOQ activates ADIPOR2/ADIPOR1.
* ADIPOR2/ADIPOR1 indirectly activates Calcium cation.
* Calcium cation activates CAMKK2.
* CAMKK2 activates PRKAA2 group (PRKAA2, PRKAA1, PRKAB1, PRKAB2, PRKAG3, PRKAG2, PRKAG1, 110578912 [PRKAG]) by phosphorylation.
* PRKAA2 group activates PPARGC1A and MLYCD by phosphorylation.
* PRKAA2 group inhibits ACACB and ACACA by phosphorylation.
* PRKAA2 group activates NAD+.
* PRKAA2 group indirectly inhibits SREBF1.
* NAD+ activates SIRT1.
* Ethanol indirectly inhibits ADIPOR2/ADIPOR1 and PRKAA2 group.
* Ethanol activates NOX4.
* NOX4 activates Reactive oxygen species.
* Reactive oxygen species inhibits AKT3/AKT2/AKT1.
* Reactive oxygen species activates MAP3K5, MAP2K3/MAP2K6 and MAP3K14.
* MAP3K5 activates MAP2K4/MAP2K7.
* MAP2K4/MAP2K7 activates MAPK10/MAPK8/MAPK9 by phosphorylation.
* AKT3/AKT2/AKT1 activates CTNNB1 by phosphorylation.
* AKT3/AKT2/AKT1 inhibits GSK3B by phosphorylation.
* GSK3B inhibits CTNNB1 by phosphorylation.
* CTNNB1 activates TCF7 group (TCF7, TCF7L1, TCF7L2, LEF1).
* TCF7 group induces expression of CCND1.
* MAP2K3/MAP2K6 activates MAPK13 group (MAPK13, MAPK14, MAPK12, MAPK11).
* MAP3K14 activates CHUK/IKBKB/IKBKG.
* NFKBIA has lost its interaction with RELA/NFKB1.
* Acetaldehyde indirectly inhibits PRKAA2 group.
* Malonyl-CoA inhibits CPT1A/CPT1B/CPT1C.
* Reactive oxygen species indirectly inhibits PRKAA2 group.

[Genes]
* C1QA (110574743): complement C1q subcomponent subunit A [K03986]
* C1QB (123324554): complement C1q subcomponent subunit B [K03987]
* C1QC (110575379): complement C1q subcomponent subunit C [K03988]
* C2 (110586911): complement C2 isoform X1 [K01332; EC 3.4.21.43]
* 110586908: complement C4-A-like isoform X1 [K03989]
* C3 (110593993): complement C3 [K03990]
* C3AR1 (110580948): C3a anaphylatoxin chemotactic receptor [K04009]
* C5 (110581340): complement C5 [K03994]
* C5AR1 (110572807): C5a anaphylatoxin chemotactic receptor 1 [K04010]
* LBP (110579605): lipopolysaccharide-binding protein [K05399]
* CD14 (110591020): monocyte differentiation antigen CD14 [K04391]
* LY96 (110578928): lymphocyte antigen 96 isoform X1 [K05400]
* TLR4 (110581529): toll-like receptor 4 [K10160]
* TIRAP (110586242): toll/interleukin-1 receptor domain-containing adapter protein [K05403]
* MYD88 (110569660): myeloid differentiation primary response protein MyD88 isoform X2 [K04729]
* IRAK4 (110593539): interleukin-1 receptor-associated kinase 4 [K04733; EC 2.7.11.1]
* IRAK1 (110574588): interleukin-1 receptor-associated kinase 1 isoform X1 [K04730; EC 2.7.11.1]
* TRAF6 (110576276): TNF receptor-associated factor 6 [K03175; EC 2.3.2.27]
* TAB1 (110577941): TGF-beta-activated kinase 1 and MAP3K7-binding protein 1 [K04403]
* TAB2 (110583336): TGF-beta-activated kinase 1 and MAP3K7-binding protein 2 [K04404]
* MAP3K7 (110583654): mitogen-activated protein kinase kinase kinase 7 isoform X2 [K04427; EC 2.7.11.25]
* CHUK (110589216): inhibitor of nuclear factor kappa-B kinase subunit alpha [K04467; EC 2.7.11.10]
* IKBKB (110573165): inhibitor of nuclear factor kappa-B kinase subunit beta [K07209; EC 2.7.11.10]
* IKBKG (110574194): NF-kappa-B essential modulator [K07210]
* NFKBIA (110585142): NF-kappa-B inhibitor alpha isoform X2 [K04734]
* RELA (110575986): transcription factor p65 [K04735]
* NFKB1 (110572155): nuclear factor NF-kappa-B p105 subunit isoform X1 [K02580]
* TNF (110586713): tumor necrosis factor [K03156]
* IL1B (110587160): interleukin-1 beta [K04519]
* IL6 (110580018): interleukin-6 isoform X1 [K05405]
* IL12A (110591738): interleukin-12 subunit alpha [K05406]
* IL12B (110587628): interleukin-12 subunit beta [K05425]
* CXCL8 (110591342): interleukin-8 [K10030]
* TICAM1 (110593848): TIR domain-containing adapter molecule 1 isoform X1 [K05842]
* TRAF3 (110571685): TNF receptor-associated factor 3 isoform X1 [K03174]
* IKBKE (110577285): inhibitor of nuclear factor kappa-B kinase subunit epsilon isoform X1 [K07211; EC 2.7.11.10]
* TBK1 (110570585): serine/threonine-protein kinase TBK1 isoform X2 [K05410; EC 2.7.11.10]
* IRF3 (110572882): interferon regulatory factor 3 isoform X1 [K05411]
* 123326492: interferon alpha [K05414]
* 123326498: interferon alpha [K05414]
* 110587126: interferon alpha [K05414]
* 110587131: interferon alpha [K05414]
* IFNB1 (110587130): interferon beta [K05415]
* IL17A (110582151): interleukin-17A [K05489]
* IL17RA (110580827): interleukin-17 receptor A isoform X1 [K05164]
* IL17RC (110584874): interleukin-17 receptor C isoform X1 [K05166]
* 110591461: C-X-C motif chemokine 1/2/3 [K05505]
* 110591463: C-X-C motif chemokine 1/2/3 [K05505]
* 110591473: C-X-C motif chemokine 1/2/3 [K05505]
* FASLG (110574012): tumor necrosis factor ligand superfamily member 6 isoform X1 [K04389]
* FAS (110585971): tumor necrosis factor receptor superfamily member 6 [K04390]
* FADD (110576065): FAS-associated death domain protein [K02373]
* TNFRSF1A (110580878): tumor necrosis factor receptor superfamily member 1A [K03158]
* TRADD (110592808): tumor necrosis factor receptor type 1-associated DEATH domain protein isoform X1 [K03171]
* CASP8 (110592166): caspase-8 [K04398; EC 3.4.22.61]
* CASP3 (110584089): caspase-3 isoform X1 [K02187; EC 3.4.22.56]
* RIPK1 (110586632): receptor-interacting serine/threonine-protein kinase 1 [K02861; EC 2.7.11.1]
* TAB3 (110594320): TGF-beta-activated kinase 1 and MAP3K7-binding protein 3 [K12793]
* SREBF1 (110584579): sterol regulatory element-binding protein 1 isoform X2 [K07197]
* FASN (110572550): fatty acid synthase [K00665; EC 2.3.1.85]
* ACACA (110593290): acetyl-CoA carboxylase 1 isoform X1 [K11262; EC 6.4.1.2, 6.3.4.14, 2.1.3.15]
* SCD (110589245): stearoyl-CoA desaturase [K00507; EC 1.14.19.1]
* SCD5 (110591467): stearoyl-CoA desaturase 5 [K00507; EC 1.14.19.1]
* LPIN2 (110576829): phosphatidate phosphatase LPIN2 [K15728; EC 3.1.3.4]
* LPIN3 (110579705): phosphatidate phosphatase LPIN3 [K15728; EC 3.1.3.4]
* LPIN1 (110587389): phosphatidate phosphatase LPIN1 isoform X1 [K15728; EC 3.1.3.4]
* SIRT1 (110589139): NAD-dependent protein deacetylase sirtuin-1 isoform X1 [K11411; EC 2.3.1.286]
* TRA2A (110579964): transformer-2 protein homolog alpha [K12897]
* TRA2B (110582381): transformer-2 protein homolog beta isoform X2 [K12897]
* ADIPOQ (110582398): adiponectin [K07296]
* ADIPOR2 (110581073): adiponectin receptor protein 2 [K07297]
* ADIPOR1 (110577289): adiponectin receptor protein 1 [K07297]
* CAMKK2 (110588219): calcium/calmodulin-dependent protein kinase kinase 2 [K07359; EC 2.7.11.17]
* PRKAA2 (110575074): 5'-AMP-activated protein kinase catalytic subunit alpha-2 [K07198; EC 2.7.11.31]
* PRKAA1 (110586258): 5'-AMP-activated protein kinase catalytic subunit alpha-1 isoform X1 [K07198; EC 2.7.11.31]
* PRKAB1 (110592435): 5'-AMP-activated protein kinase subunit beta-1 [K07199]
* PRKAB2 (110578575): 5'-AMP-activated protein kinase subunit beta-2 [K07199]
* 110578912: LOW QUALITY PROTEIN: 5'-AMP-activated protein kinase subunit gamma-1-like [K07200]
* PRKAG3 (110591932): 5'-AMP-activated protein kinase subunit gamma-3 [K07200]
* PRKAG2 (110582946): 5'-AMP-activated protein kinase subunit gamma-2 isoform X1 [K07200]
* PRKAG1 (110593646): 5'-AMP-activated protein kinase subunit gamma-1 isoform X2 [K07200]
* FOXO1 (110570349): forkhead box protein O1 [K07201]
* FOXO3 (110583686): forkhead box protein O3 [K09408]
* PPARGC1A (110571302): peroxisome proliferator-activated receptor gamma coactivator 1-alpha isoform X1 [K07202]
* PPARA (110577966): peroxisome proliferator-activated receptor alpha [K07294]
* CPT1A (110576386): carnitine O-palmitoyltransferase 1, liver isoform isoform X1 [K08765; EC 2.3.1.21]
* ACADVL (110584452): very long-chain specific acyl-CoA dehydrogenase, mitochondrial isoform X1 [K09479; EC 1.3.8.9]
* ACADM (110570150): LOW QUALITY PROTEIN: medium-chain specific acyl-CoA dehydrogenase, mitochondrial [K00249; EC 1.3.8.7]
* ACOX3 (110569774): peroxisomal acyl-coenzyme A oxidase 3 [K00232; EC 1.3.3.6]
* ACOX1 (110572592): peroxisomal acyl-coenzyme A oxidase 1 isoform X1 [K00232; EC 1.3.3.6]
* FABP1 (110587340): fatty acid-binding protein, liver [K08750]
* 110572111: alcohol dehydrogenase 1/7 [K13951; EC 1.1.1.1]
* ADH4 (110572113): all-trans-retinol dehydrogenase [NAD(+)] ADH4 [K13980; EC 1.1.1.1]
* 110572115: S-(hydroxymethyl)glutathione dehydrogenase / alcohol dehydrogenase [K00121; EC 1.1.1.284, 1.1.1.1]
* 110572141: alcohol dehydrogenase 6 [K13952; EC 1.1.1.1]
* ALDH16A1 (110572872): aldehyde dehydrogenase family 16 member A1 isoform X1 [K00128; EC 1.2.1.3]
* ALDH2 (110588246): aldehyde dehydrogenase, mitochondrial isoform X1 [K00128; EC 1.2.1.3]
* ALDH1B1 (110581649): LOW QUALITY PROTEIN: aldehyde dehydrogenase X, mitochondrial [K00128; EC 1.2.1.3]
* ALDH3A2 (110584464): aldehyde dehydrogenase family 3 member A2 [K00128; EC 1.2.1.3]
* ALDH7A1 (110590890): alpha-aminoadipic semialdehyde dehydrogenase isoform X1 [K14085; EC 1.2.1.31, 1.2.1.8, 1.2.1.3]
* ALDH9A1 (110588170): LOW QUALITY PROTEIN: 4-trimethylaminobutyraldehyde dehydrogenase [K00149; EC 1.2.1.47, 1.2.1.3]
* 110583667: cytochrome P450 2E1-like [K07415; EC 1.14.14.-]
* 110587118: cytochrome P450 2E1 [K07415; EC 1.14.14.-]
* ACACB (110592557): acetyl-CoA carboxylase 2 [K01946; EC 6.4.1.2, 6.3.4.14, 2.1.3.15]
* MLYCD (110591702): malonyl-CoA decarboxylase, mitochondrial [K01578; EC 4.1.1.9]
* CPT1B (110578311): carnitine O-palmitoyltransferase 1, muscle isoform isoform X1 [K19523; EC 2.3.1.21]
* CPT1C (110572887): carnitine O-palmitoyltransferase 1, brain isoform isoform X1 [K19524; EC 2.3.1.21]
* NOX4 (110570997): NADPH oxidase 4 isoform X1 [K21423; EC 1.6.3.-]
* AKT3 (110574156): RAC-gamma serine/threonine-protein kinase [K04456; EC 2.7.11.1]
* AKT2 (110590250): RAC-beta serine/threonine-protein kinase [K04456; EC 2.7.11.1]
* AKT1 (110571694): RAC-alpha serine/threonine-protein kinase [K04456; EC 2.7.11.1]
* GSK3B (110582720): glycogen synthase kinase-3 beta isoform X1 [K03083; EC 2.7.11.26]
* CTNNB1 (110569652): catenin beta-1 [K02105]
* TCF7 (110590995): transcription factor 7 isoform X1 [K02620]
* TCF7L1 (110587588): transcription factor 7-like 1 [K04490]
* TCF7L2 (110589494): transcription factor 7-like 2 isoform X1 [K04491]
* LEF1 (110575521): lymphoid enhancer-binding factor 1 isoform X1 [K04492]
* CCND1 (110576391): G1/S-specific cyclin-D1 [K04503]
* MAP3K5 (110583064): mitogen-activated protein kinase kinase kinase 5 [K04426; EC 2.7.11.25]
* MAP2K4 (110584510): dual specificity mitogen-activated protein kinase kinase 4 isoform X2 [K04430; EC 2.7.12.2]
* MAP2K7 (110593849): dual specificity mitogen-activated protein kinase kinase 7 isoform X1 [K04431; EC 2.7.12.2]
* MAPK10 (110591392): mitogen-activated protein kinase 10 isoform X1 [K04440; EC 2.7.11.24]
* MAPK8 (110589690): mitogen-activated protein kinase 8 isoform X1 [K04440; EC 2.7.11.24]
* MAPK9 (110580283): LOW QUALITY PROTEIN: mitogen-activated protein kinase 9 [K04440; EC 2.7.11.24]
* MAP2K3 (110584435): dual specificity mitogen-activated protein kinase kinase 3 [K04432; EC 2.7.12.2]
* MAP2K6 (110570428): dual specificity mitogen-activated protein kinase kinase 6 [K04433; EC 2.7.12.2]
* MAPK13 (110575614): mitogen-activated protein kinase 13 isoform X1 [K04441; EC 2.7.11.24]
* MAPK14 (110575674): mitogen-activated protein kinase 14 isoform X1 [K04441; EC 2.7.11.24]
* MAPK12 (110578302): mitogen-activated protein kinase 12 isoform X1 [K04441; EC 2.7.11.24]
* MAPK11 (110578303): mitogen-activated protein kinase 11 isoform X1 [K04441; EC 2.7.11.24]
* MAP3K14 (110573171): mitogen-activated protein kinase kinase kinase 14 [K04466; EC 2.7.11.25]

[Compounds on the reference map, across all species]
NAD+; NADPH; NADP+; Acetyl-CoA; Acetate; Acyl-CoA; Calcium cation; Malonyl-CoA; Acetaldehyde; Ethanol; Reactive oxygen species

[Related pathways]
* Fatty acid biosynthesis; Fatty acid degradation; Biosynthesis of unsaturated fatty acids; Spliceosome; MAPK signaling pathway; NF-kappa B signaling pathway; AMPK signaling pathway; Apoptosis; Wnt signaling pathway; Complement and coagulation cascades; Toll-like receptor signaling pathway; IL-17 signaling pathway; TNF signaling pathway; Adipocytokine signaling pathway; Alcoholism; Hepatocellular carcinoma
